A KEGG organism pathway
Organism: Cupriavidus sp. USMAHM13 (Prokaryotes > Bacteria > Betaproteobacteria > Cupriavidus)
Projected from a reference pathway through KEGG orthologs, so not all of it need apply to this organism.

[Reaction sequence 1]
Step 1: Acetyl-CoA + Oxaloacetate <=> Citrate. Citrate + CoA <=> Acetyl-CoA + H2O + Oxaloacetate (R00351, EC 2.3.3.1). Catalysed by citrate synthase: BKK81_27900, BKK81_14920, BKK81_26305.
Step 2: Citrate <=> Isocitrate. Citrate <=> cis-Aconitate + H2O (R01325, EC 4.2.1.3). Catalysed by aconitate hydratase: BKK81_14980; aconitate hydratase 2 / 2-methylisocitrate dehydratase: BKK81_24395. Then: Isocitrate <=> cis-Aconitate + H2O (R01900, EC 4.2.1.3). Catalysed by aconitate hydratase: BKK81_14980; aconitate hydratase 2 / 2-methylisocitrate dehydratase: BKK81_24395. Alternatively: Citrate <=> Isocitrate (R01324, EC 4.2.1.3). Catalysed by aconitate hydratase: BKK81_14980; aconitate hydratase 2 / 2-methylisocitrate dehydratase: BKK81_24395.
Step 3: Isocitrate => 2-Oxoglutarate. Isocitrate + NADP+ <=> Oxalosuccinate + NADPH + H+ (R01899, EC 1.1.1.42). Catalysed by isocitrate dehydrogenase: BKK81_16695, BKK81_31740. Then: Oxalosuccinate <=> 2-Oxoglutarate + CO2 (R00268, EC 1.1.1.42). Catalysed by isocitrate dehydrogenase: BKK81_16695, BKK81_31740. Alternatively: Isocitrate + NADP+ <=> 2-Oxoglutarate + CO2 + NADPH + H+ (R00267, EC 1.1.1.42). Catalysed by isocitrate dehydrogenase: BKK81_16695, BKK81_31740.
Step 4: 2-Oxoglutarate + Enzyme N6-(lipoyl)lysine => [Dihydrolipoyllysine-residue succinyltransferase] S-succinyldihydrolipoyllysine. 2-Oxoglutarate + Thiamin diphosphate <=> 3-Carboxy-1-hydroxypropyl-ThPP + CO2 (R00621, EC 1.2.4.2). Catalysed by 2-oxoglutarate dehydrogenase E1 component: BKK81_13630. Then: 3-Carboxy-1-hydroxypropyl-ThPP + Enzyme N6-(lipoyl)lysine <=> [Dihydrolipoyllysine-residue succinyltransferase] S-succinyldihydrolipoyllysine + Thiamin diphosphate (R03316, EC 1.2.4.2). Catalysed by 2-oxoglutarate dehydrogenase E1 component: BKK81_13630. Alternatively: 2-Oxoglutarate + Enzyme N6-(lipoyl)lysine <=> [Dihydrolipoyllysine-residue succinyltransferase] S-succinyldihydrolipoyllysine + CO2 (R01700, EC 1.2.4.2). Catalysed by 2-oxoglutarate dehydrogenase E1 component: BKK81_13630.
Step 5: [Dihydrolipoyllysine-residue succinyltransferase] S-succinyldihydrolipoyllysine <=> Succinyl-CoA + Enzyme N6-(dihydrolipoyl)lysine. Succinyl-CoA + Enzyme N6-(dihydrolipoyl)lysine <=> CoA + [Dihydrolipoyllysine-residue succinyltransferase] S-succinyldihydrolipoyllysine (R02570, EC 2.3.1.61). Catalysed by 2-oxoglutarate dehydrogenase E2 component (dihydrolipoamide succinyltransferase): BKK81_13625.
Step 6: Enzyme N6-(dihydrolipoyl)lysine <=> Enzyme N6-(lipoyl)lysine. Enzyme N6-(dihydrolipoyl)lysine + NAD+ <=> Enzyme N6-(lipoyl)lysine + NADH + H+ (R07618, EC 1.8.1.4). Catalysed by dihydrolipoyl dehydrogenase: BKK81_13620, BKK81_27150, BKK81_12895, BKK81_24835.
Step 7: Succinyl-CoA <=> Succinate. ATP + Succinate + CoA <=> ADP + Orthophosphate + Succinyl-CoA (R00405, EC 6.2.1.5). Catalysed by succinyl-CoA synthetase alpha subunit: BKK81_05330; succinyl-CoA synthetase beta subunit: BKK81_05325. Alternatively: Succinyl-CoA + Acetate <=> Acetyl-CoA + Succinate (R10343, EC 2.8.3.18). Catalysed by succinyl-CoA:acetate CoA-transferase: BKK81_13005.
Step 8: Succinate <=> Fumarate. Quinone + Succinate <=> Hydroquinone + Fumarate (R02164, EC 1.3.5.1). Catalysed by succinate dehydrogenase flavoprotein subunit: BKK81_14935; succinate dehydrogenase iron-sulfur subunit: BKK81_14930; succinate dehydrogenase cytochrome b subunit: BKK81_14945; succinate dehydrogenase membrane anchor subunit: BKK81_14940.
Step 9: Fumarate <=> (S)-Malate. (S)-Malate <=> Fumarate + H2O (R01082, EC 4.2.1.2). Catalysed by fumarate hydratase, class I: BKK81_14460; fumarate hydratase, class II: fumC (BKK81_20360), BKK81_21950.
Step 10: (S)-Malate <=> Oxaloacetate. (S)-Malate + NAD+ <=> Oxaloacetate + NADH + H+ (R00342, EC 1.1.1.37). Catalysed by malate dehydrogenase: BKK81_14955.

[Reaction sequence 2]
Step 1: Pyruvate + Thiamin diphosphate => 2-(alpha-Hydroxyethyl)thiamine diphosphate. Pyruvate + Thiamin diphosphate <=> 2-(alpha-Hydroxyethyl)thiamine diphosphate + CO2 (R00014, EC 1.2.4.1). Catalysed by pyruvate dehydrogenase E1 component subunit alpha: BKK81_33760; pyruvate dehydrogenase E1 component subunit beta: BKK81_33755; pyruvate dehydrogenase E1 component: BKK81_12910, BKK81_24670.
Step 2: 2-(alpha-Hydroxyethyl)thiamine diphosphate + Enzyme N6-(lipoyl)lysine <=> [Dihydrolipoyllysine-residue acetyltransferase] S-acetyldihydrolipoyllysine + Thiamin diphosphate (R03270, EC 1.2.4.1). Catalysed by pyruvate dehydrogenase E1 component subunit alpha: BKK81_33760; pyruvate dehydrogenase E1 component subunit beta: BKK81_33755; pyruvate dehydrogenase E1 component: BKK81_12910, BKK81_24670.
Step 3: [Dihydrolipoyllysine-residue acetyltransferase] S-acetyldihydrolipoyllysine <=> Acetyl-CoA + Enzyme N6-(dihydrolipoyl)lysine. Acetyl-CoA + Enzyme N6-(dihydrolipoyl)lysine <=> CoA + [Dihydrolipoyllysine-residue acetyltransferase] S-acetyldihydrolipoyllysine (R02569, EC 2.3.1.12). Catalysed by pyruvate dehydrogenase E2 component (dihydrolipoyllysine-residue acetyltransferase): BKK81_21115, BKK81_12905, BKK81_24840, BKK81_33750.
Alternative to steps 1-3: Pyruvate => Acetyl-CoA. Pyruvate + CoA + NAD+ <=> Acetyl-CoA + CO2 + NADH + H+ (R00209, EC 1.2.1.104). Catalysed by pyruvate dehydrogenase E1 component subunit alpha: BKK81_33760; pyruvate dehydrogenase E1 component subunit beta: BKK81_33755; pyruvate dehydrogenase E1 component: BKK81_12910, BKK81_24670; dihydrolipoyl dehydrogenase: BKK81_13620, BKK81_27150, BKK81_12895, BKK81_24835; pyruvate dehydrogenase E2 component (dihydrolipoyllysine-residue acetyltransferase): BKK81_21115, BKK81_12905, BKK81_24840, BKK81_33750.
Step 4: Enzyme N6-(dihydrolipoyl)lysine <=> Enzyme N6-(lipoyl)lysine. Reaction R07618 (BKK81_13620, BKK81_27150, BKK81_12895, BKK81_24835), as in step 6 of reaction sequence 1.

[Further reactions]
Oxaloacetate => Phosphoenolpyruvate. GTP + Oxaloacetate <=> GDP + Phosphoenolpyruvate + CO2 (R00431, EC 4.1.1.32). Catalysed by phosphoenolpyruvate carboxykinase (GTP): BKK81_01650.
Oxaloacetate => Phosphoenolpyruvate. ITP + Oxaloacetate <=> IDP + Phosphoenolpyruvate + CO2 (R00726, EC 4.1.1.32). Catalysed by phosphoenolpyruvate carboxykinase (GTP): BKK81_01650.
Pyruvate => Oxaloacetate. ATP + Pyruvate + HCO3- <=> ADP + Orthophosphate + Oxaloacetate (R00344, EC 6.4.1.1). Catalysed by pyruvate carboxylase: BKK81_27245.

The pathway described above: Citrate cycle (TCA cycle) - Cupriavidus sp. USMAHM13
KEGG pathway ccup00020
Class: Metabolism > Carbohydrate metabolism

[Modules complete in this genome]
Citrate cycle, first carbon oxidation, oxaloacetate => 2-oxoglutarate (M00010)
Citrate cycle, second carbon oxidation, 2-oxoglutarate => oxaloacetate (M00011)
Gluconeogenesis, oxaloacetate => fructose-6P (M00003)
Citrate cycle (TCA cycle, Krebs cycle) (M00009)
Pyruvate oxidation, pyruvate => acetyl-CoA (M00307)
Methylcitrate cycle (M00982)
